Organism: Solanum lycopersicum. PlantSEED functional roles with their genes and reactions; genes were assigned by protein similarity to curated Arabidopsis enzymes.

UDP-glucose dehydrogenase (EC 1.1.1.22)
  genes: Solyc02g067080.2.1, LOC101259257 (Solyc06g069550.1.1), Solyc02g088690.2.1, LOC101261402 (Solyc03g115380.1.1)
  H2O + 2 NAD + UDP-glucose <=> 2 NADH + 3 H+ + UDPglucuronate
UDP-glucuronate decarboxylase (EC 4.1.1.35)
  genes: LOC101244155 (Solyc11g066720.1.1), LOC101245851 (Solyc06g074670.2.1), LOC101247451 (Solyc01g009420.2.1), Solyc01g066700.2.1, LOC101246662 (Solyc09g075120.2.1), LOC101258224 (Solyc11g066150.1.1), LOC101263507 (Solyc04g011400.2.1), LOC101261233 (Solyc05g054590.2.1), Solyc10g085920.1.1, Solyc09g005470.2.1, Solyc01g066710.2.1, Solyc12g099480.1.1
  H+ + UDPglucuronate => CO2 + UDP-xylose
UDP-sugar pyrophosphorylase (EC 2.7.7.64)
  genes: LOC101247010 (Solyc04g058070.2.1), Solyc02g068530.2.1
  UTP + H+ + beta-L-Arabinose 1-phosphate <=> PPi + UDP-L-ARABINOSE
  PPi + UDPgalacturonate <=> UTP + H+ + D-Galacturonate 1-phosphate
  UTP + H+ + 1-Phospho-alpha-D-glucuronate <=> PPi + UDPglucuronate
UDP-D-apiose synthase (EC 4.1.1.-)
  genes: LOC101244155 (Solyc11g066720.1.1), LOC101245851 (Solyc06g074670.2.1), LOC101247451 (Solyc01g009420.2.1)
  H+ + UDPglucuronate <=> CO2 + UDP-apiose
Inositol oxygenase (EC 1.13.99.1)
  genes: MIOX (Solyc12g008650.1.1), LOC101265809 (Solyc12g098120.1.1), Solyc11g006570.1.1, Solyc06g062430.2.1, LOC101254427 (Solyc10g005400.2.1)
  O2 + L-Inositol => H2O + H+ + beta-D-Glucuronic acid
Glucuronokinase (EC 2.7.1.43)
  genes: LOC101260589 (Solyc02g093440.2.1)
  ATP + beta-D-Glucuronic acid <=> ADP + H+ + 1-Phospho-alpha-D-glucuronate

PlantSEED subsystem: UDP-D-glucuronate, UDP-D-xylose and UDP-D-apiose biosynthesis.
Class: Carbohydrates
MetaCyc pathways covered: UDP-α-D-xylose biosynthesis; UDP-α-D-glucuronate biosynthesis (from myo-inositol); UDP-D-apiose biosynthesis (from UDP-D-glucuronate)